Pentose phosphate pathway in Halorubrum lacusprofundi ATCC 49239
Subsystem of KBase model GCF_000022205.1, a genome-scale metabolic model of Halorubrum lacusprofundi ATCC 49239. It holds 14 reactions and 13 genes.
The model file names no subsystems; reactions are grouped by the subsystem or pathway that their identifiers have in BiGG, VMH, KEGG or MetaCyc, so a group may be only a fragment of its pathway.

1. D-gluconate hydro-lyase (2-dehydro-3-deoxy-D-gluconate-forming) (rxn01121_c0), EC 4.2.1.140, 4.2.1.39
   GLCN => H2O + 2-keto-3-deoxygluconate  (cytosol)
   Genes: dgoD and HLAC_RS06440 and HLAC_RS11140 and HLAC_RS12805

2. ATP:2-dehydro-3-deoxy-D-gluconate 6-phosphotransferase (rxn01123_c0), EC 2.7.1.178, 2.7.1.45
   ATP + 2-keto-3-deoxygluconate <=> ADP + H+ + 2-Keto-3-deoxy-6-phosphogluconate  (cytosol)
   Genes: kdgK1 and kdgK1

3. 2-dehydro-3-deoxy-D-gluconate-6-phosphate D-glyceraldehyde-3-phosphate-lyase (rxn03884_c0), EC 4.1.2.-, 4.1.2.14
   2-Keto-3-deoxy-6-phosphogluconate <=> Pyruvate + Glyceraldehyde3-phosphate  (cytosol)
   Genes: HLAC_RS14140 and HLAC_RS00765

4. 2-deoxy-D-ribose-5-phosphate acetaldehyde-lyase (D-glyceraldehyde-3-phosphate-forming) (rxn00784_c0), EC 4.1.2.4
   deoxyribose-5-phosphate <=> Acetaldehyde + Glyceraldehyde3-phosphate  (cytosol)
   Genes: deoC

5. beta-D-Glucose:NAD+ 1-oxoreductase (rxn01108_c0), EC 1.1.1.118, 1.1.1.47
   NAD + beta-D-Glucose <=> NADH + H+ + Gluconolactone  (cytosol)
   Genes: HLAC_RS03945

6. beta-D-Glucose:NADP+ 1-oxoreductase (rxn01109_c0), EC 1.1.1.119, 1.1.1.47
   NADP + beta-D-Glucose <=> NADPH + H+ + Gluconolactone  (cytosol)
   Genes: HLAC_RS03945

7. ATP:D-ribose 5-phosphotransferase (rxn00772_c0), EC 2.7.1.15
   ATP + D-Ribose <=> ADP + H+ + ribose-5-phosphate  (cytosol)
   Genes: HLAC_RS11280

8. D-ribose-5-phosphate aldose-ketose-isomerase (rxn00777_c0), EC 5.3.1.6
   ribose-5-phosphate <=> D-Ribulose5-phosphate  (cytosol)
   Genes: rpiA

9. ATP:D-ribose-5-phosphate diphosphotransferase (rxn00770_c0), EC 2.7.6.1
   ATP + ribose-5-phosphate <=> AMP + H+ + PRPP  (cytosol)
   Genes: prs

10. Deoxyribokinase (rxn01987_c0), EC 2.7.1.15
   ADP + H+ + deoxyribose-5-phosphate <=> ATP + Thyminose  (cytosol)
   Genes: HLAC_RS11280

11. D-arabino-hex-3-ulose-6-phosphate formaldehyde-lyase (D-ribulose-5-phosphate-forming) (rxn03643_c0), EC 4.1.2.43
   D-arabino-6-Phospho-hex-3-ulose => Formaldehyde + D-Ribulose5-phosphate  (cytosol)

12. 6-Phospho-D-glucono-1,5-lactone lactonohydrolase (rxn01476_c0), EC 3.1.1.31
   H2O + 6-phospho-D-glucono-1-5-lactone => H+ + 6-Phospho-D-gluconate  (cytosol)

13. 6-Phospho-D-gluconate:NADP+ 2-oxidoreductase (decarboxylating) (rxn01115_c0), EC 1.1.1.351, 1.1.1.44
   NADP + 6-Phospho-D-gluconate => NADPH + CO2 + D-Ribulose5-phosphate  (cytosol)
   Genes: HLAC_RS07970

14. sedoheptulose-7-phosphate:D-glyceraldehyde-3-phosphate glyceronetransferase (rxn01333_c0), EC 2.2.1.2
   D-fructose-6-phosphate + D-Erythrose4-phosphate => Glyceraldehyde3-phosphate + Sedoheptulose7-phosphate  (cytosol)

Genes: dgoD, HLAC_RS06440, HLAC_RS11140, HLAC_RS12805, HLAC_RS03945, HLAC_RS14140, HLAC_RS00765, rpiA, HLAC_RS11280, kdgK1, deoC, prs, HLAC_RS07970